MapMan bin: Cell cycle organisation > DNA replication > maturation > ribonuclease H2 complex
Species: Lonicera japonica
Database: MapMan bin assignment (PLAZA 5.0)
Identifier: 13.2.4.1
Parent bin: Cell cycle organisation > DNA replication > maturation
Child terms with annotated genes: Cell cycle organisation > DNA replication > maturation > ribonuclease H2 complex > subunit A (1); Cell cycle organisation > DNA replication > maturation > ribonuclease H2 complex > subunit C (1)

Cell cycle organisation > DNA replication > maturation > ribonuclease H2 complex > subunit A (1):
- Lj2C33T4

Cell cycle organisation > DNA replication > maturation > ribonuclease H2 complex > subunit C (1):
- Lj1A1143T38
